Organism: Halothiobacillus diazotrophicus. Proteins placed by automatic annotation (unreviewed entries).

Member: phosphatidylglycerol--prolipoprotein diacylglyceryl transferase (EC 2.5.1.145). Genes: lgt (A9404_06380, A0A191ZGP8)
  L-cysteinyl-[prolipoprotein] + a 1,2-diacyl-sn-glycero-3-phospho-(1'-sn-glycerol) = an S-1,2-diacyl-sn-glyceryl-L-cysteinyl-[prolipoprotein] + sn-glycerol 1-phosphate + H(+) [RHEA:56712]

Pathway: lipoprotein biosynthesis (diacylglyceryl transfer) (protein modification) in Halothiobacillus diazotrophicus.
